Photosynthesis > photophosphorylation > photosystem II > PS-II complex > component PsbH
Glycine max, MapMan bin assignment (PLAZA 5.0)

Identifier: 1.1.1.2.3
Parent bin: Photosynthesis > photophosphorylation > photosystem II > PS-II complex

Genes assigned to this bin (4):
- Glyma.17G186400
- Glyma.03G065000
- Glyma.19G056032
- Glyma.05G092100
